IAA biosynthesis VI (via indole-3-acetamide)

Organism: Panicum hallii var. hallii ("HAL2")
Source: Plant Reactome R-PHH-1119388; GO: obsolete indoleacetic acid biosynthetic process via tryptophan (GO:0009848)

Inferred computationally, by protein orthology, from the curated rice pathway; names of forms and residue numbers follow that pathway's proteins.

Parent pathway: Hormone signaling, transport, and metabolism

Steps:

Reaction 1: indole acetamide hydrolase/amidase
Inputs: indole-3-acetamide + H2O
Outputs: IAA + NH3
Location: cytosol
Catalysed by: GQ55_5G439600, amidase activity (EC 3.5.1.4)
Where:
  IAA = indole-3-acetic acid

Genes (1): GQ55_5G439600